Solute transport > carrier-mediated transport > APC superfamily > NCS-2 family > purine transporter (AZG)
Brassica rapa, MapMan bin assignment (PLAZA 5.0)

Identifier: 24.2.3.3.1
Parent bin: Solute transport > carrier-mediated transport > APC superfamily > NCS-2 family

Genes assigned to this bin (1):
- BraSC37t46160Z
